Furfural degradation - Pseudoxanthomonas winnipegensis
KEGG pathway pwi00365
Organism: Pseudoxanthomonas winnipegensis (Prokaryotes > Bacteria > other Gammaproteobacteria > Pseudoxanthomonas)
Genes are placed on KEGG's reference pathway by orthology. The organism may not use every step.
Class: Metabolism > Xenobiotics biodegradation and metabolism

Reactions
Furfural => 2-Furoate. Furfural + H2O + Oxygen <=> 2-Furoate + Hydrogen peroxide (R10212). Catalysed by 5-(hydroxymethyl)furfural/furfural oxidase: MWN52_02930.
2-Furoate => 2-Furoyl-CoA. ATP + 2-Furoate + CoA <=> AMP + Diphosphate + 2-Furoyl-CoA (R02986, EC 6.2.1.31). Catalysed by 2-furoate---CoA ligase: MWN52_02920.
2-Furoyl-CoA => S-(5-Hydroxy-2-furoyl)-CoA. 2-Furoyl-CoA + Acceptor + H2O <=> S-(5-Hydroxy-2-furoyl)-CoA + Reduced acceptor (R02987, EC 1.3.99.8). Catalysed by 2-furoyl-CoA dehydrogenase large subunit: MWN52_02905; 2-furoyl-CoA dehydrogenase FAD binding subunit: MWN52_02910; 2-furoyl-CoA dehydrogenase 2Fe-2S iron sulfur subunit: MWN52_02915.
2-Oxoglutaryl-CoA => 2-Oxoglutarate. 2-Oxoglutaryl-CoA + H2O <=> 2-Oxoglutarate + CoA (R10210). Catalysed by 2-oxoglutaroyl-CoA hydrolase: MWN52_02925.
5-Hydroxymethyl-2-furaldehyde => 2,5-Furandicarboxylate. 5-Hydroxymethyl-2-furaldehyde + 3 Oxygen + 2 H2O <=> 2,5-Furandicarboxylate + 3 Hydrogen peroxide (R10858, EC 1.1.3.47). Catalysed by 5-(hydroxymethyl)furfural/furfural oxidase: MWN52_02930.
2,5-Furandicarboxylate => 2-Furoate. 2,5-Furandicarboxylate <=> 2-Furoate + CO2 (R10213). Catalysed by 2,5-furandicarboxylate decarboxylase 1: MWN52_02955.
